Protein biosynthesis > translation elongation > eEF1 aminoacyl-tRNA binding factor activity > aminoacyl-tRNA binding factor (eEF1A)
Ceratophyllum demersum, MapMan bin assignment (PLAZA 5.0)

Identifier: 17.5.1.1
Parent bin: Protein biosynthesis > translation elongation > eEF1 aminoacyl-tRNA binding factor activity

Genes assigned to this bin (5):
CDE02G2407, CDE07G1615, CDE09G0519, CDE09G1265, CDE09G1318
